EMBL GEMs Reichenbachiella agariperforans DSM 26134: Central Metabolism
Organism: Reichenbachiella agariperforans DSM 26134
3 reactions and 6 genes.
The model file names no subsystems; reactions are grouped by the subsystem or pathway that their identifiers have in BiGG, VMH, KEGG or MetaCyc, so a group may be only a fragment of its pathway.

- Myo-Inositol + NAD+ → H+ + NADH + 2-Inosose in the cytosol. Inositol 2-dehydrogenase (EC 1.1.1.18), encoded by WP_073124722.1.
- Acetoacetate + Succinyl-CoA → Acetoacetyl-CoA + Succinate in the cytosol. 3-oxoacid CoA-transferase (Succinyl-CoA: acetoacetate) (EC 2.8.3.5), encoded by WP_073124801.1 or WP_073125015.1 or (WP_073124801.1 and WP_073125015.1).
- Menaquinone 8 [cytosol] + Succinate [cytosol] + 2 H+ [periplasm] → Fumarate [cytosol] + 2 H+ [cytosol] + Menaquinol 8 [cytosol]. Fumarate reductase / succinate dehydrogenase (irreversible) (periplasmic, membrane potential dissipating), encoded by WP_073124809.1 and WP_073124811.1 and WP_073124813.1.

Genes: WP_073124809.1, WP_073124811.1, WP_073124813.1, WP_073124722.1, WP_073124801.1, WP_073125015.1